GMP biosynthesis in Natrarchaeobaculum sulfurireducens

Class: Purine metabolism. Proteins placed by automatic annotation (unreviewed entries).

Sub-pathway: GMP from XMP (L-Gln route)
Step 1 of 1: GMP synthase (glutamine-hydrolyzing) (EC 6.3.5.2). Genes: guaAB (AArcMg_0637, A0A346PIB8), guaAA (AArcMg_1153, A0A346PNS4)
  XMP + L-glutamine + ATP + H2O = GMP + L-glutamate + AMP + diphosphate + 2 H(+) [RHEA:11680]
